Pyruvate fermentation to lactate in Gordonia alkanivorans CGMCC 6845

Class: Fermentation. Proteins placed by automatic annotation (unreviewed entries).

Sub-pathway: (S)-lactate from pyruvate
Step 1 of 1: L-lactate dehydrogenase (EC 1.1.1.27). Genes: ldh (V525_22045, W9DEQ1)
  (S)-lactate + NAD(+) = pyruvate + NADH + H(+) [RHEA:23444]
